EMBL GEMs Phormidesmis priestleyi ULC007: Folate Metabolism
Organism: Phormidesmis priestleyi ULC007
14 reactions and 12 genes.
The model file names no subsystems; reactions are grouped by the subsystem or pathway that their identifiers have in BiGG, VMH, KEGG or MetaCyc, so a group may be only a fragment of its pathway.

1. Alkaline phosphatase  Dihydroneopterin (AKP1), EC 3.1.3.1
   2-Amino-4-hydroxy-6-(erythro-1,2,3-trihydroxypropyl)dihydropteridine triphosphate + 3 H2O => Dihydroneopterin + 2 H+ + 3 Phosphate  (cytosol)
   Genes: WP_083583238.1

2. Glycolaldehyde dehydrogenase (GCALDD), EC 1.2.1.21
   Glycolaldehyde + H2O + Nicotinamide adenine dinucleotide => Glycolate + 2 H+ + Nicotinamide adenine dinucleotide - reduced  (cytosol)

3. 2-amino-4-hydroxy-6-hydroxymethyldihydropteridine diphosphokinase (HPPK)
   ATP + 2 Amino 4 hydroxy 6 hydroxymethyl 7 8 dihydropteridine => AMP + H+ + 2 Amino 4 hydroxy 6 hydroxymethyl 7 8 dihydropteridine diphosphate  (cytosol)
   Genes: WP_073069402.1

4. Dihydropteroate synthase (FOLD3), EC 2.5.1.15
   4-Aminobenzoate + 2 Amino 4 hydroxy 6 hydroxymethyl 7 8 dihydropteridine diphosphate => Dihydropteroate + Diphosphate  (cytosol)
   Genes: WP_073069402.1

5. Aminomethyltransferase (FOMETRi), EC 2.1.2.10
   5-Formyltetrahydrofolate + H+ => H2O + 5,10-Methenyltetrahydrofolate  (cytosol)
   Genes: WP_073070672.1

6. Methenyltetrahydrofolate cyclohydrolase (MTHFC), EC 3.5.4.9
   H2O + 5,10-Methenyltetrahydrofolate <=> 10-Formyltetrahydrofolate + H+  (cytosol)
   Genes: WP_073073550.1

7. Formyltetrahydrofolate deformylase (FTHFD), EC 3.5.1.10
   10-Formyltetrahydrofolate + H2O => Formate + H+ + 5,6,7,8-Tetrahydrofolate  (cytosol)
   Genes: WP_073074560.1

8. Glycine Cleavage System (GLYCL), EC 2.1.2.10
   Glycine + Nicotinamide adenine dinucleotide + 5,6,7,8-Tetrahydrofolate => CO2 + 5,10-Methylenetetrahydrofolate + Nicotinamide adenine dinucleotide - reduced + Ammonium  (cytosol)
   Genes: WP_073070110.1 and WP_073070670.1 and WP_073070672.1 and WP_083582746.1

9. Methylenetetrahydrofolate dehydrogenase (NADP) (MTHFD), EC 1.5.1.5
   5,10-Methylenetetrahydrofolate + Nicotinamide adenine dinucleotide phosphate <=> 5,10-Methenyltetrahydrofolate + Nicotinamide adenine dinucleotide phosphate - reduced  (cytosol)
   Genes: WP_073073550.1

10. Tetrahydrofolate aminomethyltransferase (THFAT), EC 2.1.2.10
   H2O + 5,10-Methenyltetrahydrofolate => 5-Formyltetrahydrofolate + H+  (cytosol)

11. 5 formethyltetrahydrofolate cyclo ligase (FTHFCL), EC 6.3.3.2
   5-Formyltetrahydrofolate + ATP => ADP + 5,10-Methenyltetrahydrofolate + Phosphate  (cytosol)
   Genes: WP_073071787.1

12. 5-Formyltetrahydrofolate (GLUFT), EC 2.1.2.5
   5-Formyltetrahydrofolate + L-Glutamate + H+ => 5,6,7,8-Tetrahydrofolate + N-Formyl-L-glutamate  (cytosol)

13. Methylenetetrahydrofolate dehydrogenase  NAD (MTHFD2i), EC 1.5.1.15
   5,10-Methylenetetrahydrofolate + Nicotinamide adenine dinucleotide => 5,10-Methenyltetrahydrofolate + Nicotinamide adenine dinucleotide - reduced  (cytosol)
   Genes: WP_083582969.1

14. 5 10 methylenetetrahydrofolatereductase  NADPH (MTHFR3), EC 1.5.1.20
   2 H+ + 5,10-Methylenetetrahydrofolate + Nicotinamide adenine dinucleotide phosphate - reduced => 5-Methyltetrahydrofolate + Nicotinamide adenine dinucleotide phosphate  (cytosol)
   Genes: WP_073068953.1 or WP_073071573.1